D-glucarate degradation in Formivibrio citricus

Class: Carbohydrate acid metabolism. Proteins placed by automatic annotation (unreviewed entries).

Sub-pathway: 2,5-dioxopentanoate from D-glucarate
Step 1 of 2: glucarate dehydratase (EC 4.2.1.40). Genes: SAMN05660284_00672 (A0A1I4WLB9)
  D-glucarate = 5-dehydro-4-deoxy-D-glucarate + H2O [RHEA:14573]
